Redox homeostasis > ascorbate-based redox regulation > ascorbate metabolism > L-galactose biosynthesis pathway > L-galactose dehydrogenase (GalDH)
Physcomitrium patens, MapMan bin assignment (MapMan store resource 542)

Identifier: 10.5.8.1.7
Parent bin: Redox homeostasis > ascorbate-based redox regulation > ascorbate metabolism > L-galactose biosynthesis pathway

Genes assigned to this bin (2):
- pp3c1_9660v3.1
- pp3c7_4940v3.1
